Pyrimidine synthesis in Loktanella vestfoldensis SMR4r
Subsystem of AGORA2 Loktanella vestfoldensis SMR4r, a genome-scale metabolic model of Loktanella vestfoldensis SMR4r, version 2.01. It holds 9 reactions and 17 genes.
Reactions are grouped by the subsystem they have in other AGORA2 strains.

1. Carbamoyl-Phosphate Synthase (Glutamine-Hydrolysing), EC 6.3.5.5
   2 ATP + L-glutamine + H2O + Bicarbonate -> 2 ADP + Carbamoyl phosphate + L-glutamate + 2 H+ + phosphate  (cytoplasm)
   Genes: LOKVESSMR4R_RS02280 and LOKVESSMR4R_RS05165
   Rhea 18636; KEGG R00575; MetaNetX MNXR96485

2. aspartate carbamoyltransferase, EC 2.1.3.2
   L-aspartate + Carbamoyl phosphate -> N-Carbamoyl-L-aspartate + H+ + phosphate  (cytoplasm)
   Genes: LOKVESSMR4R_RS14200
   Rhea 20016; KEGG R01397; MetaNetX MNXR96080

3. Dihydroorotase, EC 3.5.2.3
   (S)-dihydroorotate + H2O <-> N-Carbamoyl-L-aspartate + H+  (cytoplasm)
   Genes: LOKVESSMR4R_RS05685 or LOKVESSMR4R_RS14210
   Rhea 24299; KEGG R01993; MetaNetX MNXR97428

4. CTP Synthase (Glutamine), EC 6.3.4.2
   ATP + L-glutamine + H2O + UTP -> ADP + CTP + L-glutamate + 2 H+ + phosphate  (cytoplasm)
   Genes: LOKVESSMR4R_RS04510
   Rhea 26429; KEGG R00573; MetaNetX MNXR96945

5. dihydoorotic acid dehydrogenase (quinone8), EC 1.3.5.2
   (S)-dihydroorotate + Ubiquinone-8 -> Orotate + Ubiquinol-8  (cytoplasm)
   Genes: LOKVESSMR4R_RS10855 or LOKVESSMR4R_RS02550
   MetaNetX MNXR68704

6. Orotidine-5-phosphate pyrophosphate phosphoribosyltransferase, EC 2.4.2.10
   Orotate + 5-Phospho-alpha-D-ribose 1-diphosphate -> Orotidine 5-phosphate + Diphosphate  (cytoplasm)
   Genes: LOKVESSMR4R_RS05680
   MetaNetX MNXR69599

7. Orotidine-5-Phosphate Decarboxylase, EC 4.1.1.23
   H+ + Orotidine 5-phosphate -> CO2 + UMP  (cytoplasm)
   Genes: LOKVESSMR4R_RS16270
   Rhea 11599; KEGG R00965; MetaNetX MNXR102190

8. dihydroorotic acid (menaquinone-8), EC 1.3.5.2
   (S)-dihydroorotate + Menaquinone 8 -> Menaquinol 8 + Orotate  (cytoplasm)
   Genes: LOKVESSMR4R_RS02550 or LOKVESSMR4R_RS10855
   MetaNetX MNXR26702

9. yUMP synthetase, EC 4.2.1.70
   alpha-D-Ribose 5-phosphate + uracil <-> H2O + Pseudouridine 5-phosphate  (cytoplasm)
   Genes: (LOKVESSMR4R_RS18770 and LOKVESSMR4R_RS00790) or (LOKVESSMR4R_RS18715 and LOKVESSMR4R_RS10235 and LOKVESSMR4R_RS10765 and LOKVESSMR4R_RS15175 and unknown gene and LOKVESSMR4R_RS09975)
   MetaNetX MNXR70083